Peptidoglycan biosynthesis in Ancylobacter novellus DSM 506

Class: Cell wall biogenesis. Proteins placed by automatic annotation (unreviewed entries).

Member: D-alanine--D-alanine ligase (EC 6.3.2.4). Genes: ddl (Snov_3140, D7A7V7)
  2 D-alanine + ATP = D-alanyl-D-alanine + ADP + phosphate + H(+) [RHEA:11224]
Member: UDP-N-acetylmuramate dehydrogenase (EC 1.3.1.98). Genes: murB (Snov_3141, D7A7V8)
  UDP-N-acetyl-alpha-D-muramate + NADP(+) = UDP-N-acetyl-3-O-(1-carboxyvinyl)-alpha-D-glucosamine + NADPH + H(+) [RHEA:12248]
Member: glutamate racemase (EC 5.1.1.3). Genes: murI (Snov_2157, D7A195)
  L-glutamate = D-glutamate [RHEA:12813]
Member: UDP-N-acetylmuramoyl-L-alanine--D-glutamate ligase (EC 6.3.2.9). Genes: murD (Snov_3146, D7A7W3)
  UDP-N-acetyl-alpha-D-muramoyl-L-alanine + D-glutamate + ATP = UDP-N-acetyl-alpha-D-muramoyl-L-alanyl-D-glutamate + ADP + phosphate + H(+) [RHEA:16429]
Member: UDP-N-acetylglucosamine 1-carboxyvinyltransferase (EC 2.5.1.7). Genes: murA (Snov_0131, D7A0V8)
  phosphoenolpyruvate + UDP-N-acetyl-alpha-D-glucosamine = UDP-N-acetyl-3-O-(1-carboxyvinyl)-alpha-D-glucosamine + phosphate [RHEA:18681]
Member: UDP-N-acetylmuramate--L-alanine ligase (EC 6.3.2.8). Genes: murC (Snov_3142, D7A7V9)
  UDP-N-acetyl-alpha-D-muramate + L-alanine + ATP = UDP-N-acetyl-alpha-D-muramoyl-L-alanine + ADP + phosphate + H(+) [RHEA:23372]
Member: UDP-N-acetylmuramoyl-L-alanyl-D-glutamate--2,6-diaminopimelate ligase (EC 6.3.2.13). Genes: murE (Snov_3150, D7A7W7)
  UDP-N-acetyl-alpha-D-muramoyl-L-alanyl-D-glutamate + meso-2,6-diaminopimelate + ATP = UDP-N-acetyl-alpha-D-muramoyl-L-alanyl-gamma-D-glutamyl-meso-2,6-diaminopimelate + ADP + phosphate + H(+) [RHEA:23676]
Member: peptidoglycan glycosyltransferase (EC 2.4.99.28). Genes: Snov_4497 (D7A3X6), Snov_0677 (D7A4W1), mtgA (Snov_2742, D7A5R6), Snov_0944 (D7A6B8), Snov_1334 (D7A8H1)
  [GlcNAc-(1->4)-Mur2Ac(oyl-L-Ala-gamma-D-Glu-L-Lys-D-Ala-D-Ala)](n)-di-trans,octa-cis-undecaprenyl diphosphate + beta-D-GlcNAc-(1->4)-Mur2Ac(oyl-L-Ala-gamma-D-Glu-L-Lys-D-Ala-D-Ala)-di-trans,octa-cis-undecaprenyl diphosphate = [GlcNAc-(1->4)-Mur2Ac(oyl-L-Ala-gamma-D-Glu-L-Lys-D-Ala-D-Ala)](n+1)-di-trans,octa-cis-undecaprenyl diphosphate + di-trans,octa-cis-undecaprenyl diphosphate + H(+) [RHEA:23708]
Member: UDP-N-acetylmuramoyl-tripeptide--D-alanyl-D-alanine ligase (EC 6.3.2.10). Genes: murF (Snov_3149, D7A7W6)
  D-alanyl-D-alanine + UDP-N-acetyl-alpha-D-muramoyl-L-alanyl-gamma-D-glutamyl-meso-2,6-diaminopimelate + ATP = UDP-N-acetyl-alpha-D-muramoyl-L-alanyl-gamma-D-glutamyl-meso-2,6-diaminopimeloyl-D-alanyl-D-alanine + ADP + phosphate + H(+) [RHEA:28374]
Member: phospho-N-acetylmuramoyl-pentapeptide-transferase (EC 2.7.8.13). Genes: mraY (Snov_3148, D7A7W5)
  UDP-N-acetyl-alpha-D-muramoyl-L-alanyl-gamma-D-glutamyl-meso-2,6-diaminopimeloyl-D-alanyl-D-alanine + di-trans,octa-cis-undecaprenyl phosphate = di-trans,octa-cis-undecaprenyl diphospho-N-acetyl-alpha-D-muramoyl-L-alanyl-D-glutamyl-meso-2,6-diaminopimeloyl-D-alanyl-D-alanine + UMP [RHEA:28386]
Member: undecaprenyldiphospho-muramoylpentapeptide beta-N-acetylglucosaminyltransferase (EC 2.4.1.227). Genes: murG (Snov_3143, D7A7W0)
  di-trans,octa-cis-undecaprenyl diphospho-N-acetyl-alpha-D-muramoyl-L-alanyl-D-glutamyl-meso-2,6-diaminopimeloyl-D-alanyl-D-alanine + UDP-N-acetyl-alpha-D-glucosamine = di-trans,octa-cis-undecaprenyl diphospho-[N-acetyl-alpha-D-glucosaminyl-(1->4)]-N-acetyl-alpha-D-muramoyl-L-alanyl-D-glutamyl-meso-2,6-diaminopimeloyl-D-alanyl-D-alanine + UDP + H(+) [RHEA:31227]
Other members. Genes: Snov_1769 (D6ZYG1), Snov_3947 (D6ZZM2), Snov_0273 (D7A1Z1), Snov_0291 (D7A209), Snov_0342 (D7A259), murJ (Snov_2265, D7A297), Snov_2298 (D7A2D0), Snov_2325 (D7A2F7), Snov_2539 (D7A4H1), Snov_2792 (D7A5W5), Snov_0895 (D7A669), Snov_1066 (D7A712), Snov_3113 (D7A7F7), Snov_3165 (D7A7Y2), Snov_1239 (D7A881), Snov_1407 (D7A912), Snov_1557 (D7A9U0)
